Sulfur relay system - Candidatus Pelagibacter giovannonii
KEGG pathway peg04122
Organism: Candidatus Pelagibacter giovannonii (Prokaryotes > Bacteria > Alphaproteobacteria > Pelagibacter)
Projected from a reference pathway through KEGG orthologs, so not all of it need apply to this organism.
Class: Genetic Information Processing > Folding, sorting and degradation

## Interactions and regulation (reference wiring, genes placed by orthology)
- E5R92_02270 [moaD] binds E5R92_04300 [moeB].
- E5R92_02270 [moaD] activates E5R92_02275 [MOCS2B].

## Genes
- E5R92_05380: sulfurtransferase [K01011; EC 2.8.1.1, 2.8.1.2]
- mnmA (E5R92_01845): tRNA 2-thiouridine(34) synthase MnmA [K00566; EC 2.8.1.13]
- E5R92_02275: molybdenum cofactor biosynthesis protein MoaE [K03635; EC 2.8.1.12]
- moaA (E5R92_02260): GTP 3',8-cyclase MoaA [K03639; EC 4.1.99.22]
- E5R92_02270: molybdopterin biosynthesis protein MoeD [K03636]
- E5R92_04300: HesA/MoeB/ThiF family protein [K21029; EC 2.7.7.80]
- moaC (E5R92_02265): cyclic pyranopterin monophosphate synthase MoaC [K03637; EC 4.6.1.17]
- E5R92_02305: molybdenum cofactor biosynthesis protein [K03638; EC 2.7.7.75]
- thiS (E5R92_02420): sulfur carrier protein ThiS [K03154]
